Fatty acid degradation in Pseudomonas syringae pv. phaseolicola (strain 1448A / Race 6)
Subsystem of Path2Models BMID000000141850, a genome-scale metabolic model of Pseudomonas syringae pv. phaseolicola (strain 1448A / Race 6). It holds 34 reactions and 22 genes.
The model assigns no subsystems; reactions are grouped by the KEGG pathway of their KEGG reaction, so a group may be only a fragment of its pathway. Arrows are two-way because the pipeline did not curate directions.

reaction | equation | compartment | EC | gene rule | PMID
Palmitoyl-CoA:oxygen 2-oxidoreductase | H(+) + palmitoyl-CoA + FAD ⇌ H(+) + FADH2 + (E)-hexadec-2-enoyl-CoA | intracellular | 1.3.3.6, 1.3.8.7, 1.3.8.8, 1.3.8.9, 1.3.99.-, 1.3.99.13, 1.3.99.3 | PSPPH_1621 or PSPPH_2632 | -
(S)-3-Hydroxyhexadecanoyl-CoA hydro-lyase | H2O + (E)-hexadec-2-enoyl-CoA ⇌ (S)-3-hydroxypalmitoyl-CoA | intracellular | 4.2.1.17, 4.2.1.74 | PSPPH_1834 or PSPPH_2210 or PSPPH_2608 or PSPPH_3210 | -
(S)-3-Hydroxyhexadecanoyl-CoA:NAD+ oxidoreductase | H(+) + NADH(2-) + 3-oxopalmitoyl-CoA(4-) ⇌ NAD(+) + (S)-3-hydroxypalmitoyl-CoA | intracellular | 1.1.1.211, 1.1.1.35 | PSPPH_3210 | -
(S)-3-Hydroxybutanoyl-CoA:NAD+ oxidoreductase | H(+) + NADH(2-) + acetoacetyl-CoA(4-) ⇌ (S)-3-hydroxybutanoyl-CoA(4-) + NAD(+) | intracellular | 1.1.1.157, 1.1.1.211, 1.1.1.35 | PSPPH_3210 | -
(S)-3-Hydroxybutanoyl-CoA hydro-lyase | H2O + crotonoyl-CoA(4-) ⇌ (S)-3-hydroxybutanoyl-CoA(4-) | intracellular | 4.2.1.-, 4.2.1.116, 4.2.1.17, 4.2.1.55 | PSPPH_1834 or PSPPH_2210 or PSPPH_2608 or PSPPH_3210 | -
(S)-3-Hydroxybutanoyl-CoA 3-epimerase | (R)-3-hydroxybutanoyl-CoA(4-) ⇌ (S)-3-hydroxybutanoyl-CoA(4-) | intracellular | 5.1.2.3 | PSPPH_3210 | -
(S)-hydroxyhexanoyl-CoA:NAD+ oxidoreductase | H(+) + NADH(2-) + 3-oxohexanoyl-CoA ⇌ (S)-3-hydroxyhexanoyl-CoA + NAD(+) | intracellular | 1.1.1.211, 1.1.1.35 | PSPPH_3210 | -
(S)-Hydroxyhexanoyl-CoA hydro-lyase | H2O + trans-hex-2-enoyl-CoA ⇌ (S)-3-hydroxyhexanoyl-CoA | intracellular | 4.2.1.-, 4.2.1.17, 4.2.1.74 | PSPPH_1834 or PSPPH_2210 or PSPPH_2608 or PSPPH_3210 | -
(S)-hydroxyoctanoyl-CoA:NAD+ oxidoreductase | H(+) + NADH(2-) + 3-oxooctanoyl-CoA ⇌ (S)-3-hydroxyoctanoyl-CoA + NAD(+) | intracellular | 1.1.1.211, 1.1.1.35 | PSPPH_3210 | -
(S)-Hydroxyoctanoyl-CoA hydro-lyase | H2O + trans-oct-2-enoyl-CoA ⇌ (S)-3-hydroxyoctanoyl-CoA | intracellular | 4.2.1.17, 4.2.1.74 | PSPPH_1834 or PSPPH_2210 or PSPPH_2608 or PSPPH_3210 | -
(S)-hydroxydecanoyl-CoA:NAD+ oxidoreductase | H(+) + NADH(2-) + 3-oxodecanoyl-CoA ⇌ (S)-3-hydroxydecanoyl-CoA + NAD(+) | intracellular | 1.1.1.211, 1.1.1.35 | PSPPH_3210 | -
(S)-Hydroxydecanoyl-CoA hydro-lyase | H2O + trans-dec-2-enoyl-CoA ⇌ (S)-3-hydroxydecanoyl-CoA | intracellular | 4.2.1.17, 4.2.1.74 | PSPPH_1834 or PSPPH_2210 or PSPPH_2608 or PSPPH_3210 | -
rubredoxin:NAD+ oxidoreductase | H(+) + 2 a reduced rubredoxin + NAD(+) ⇌ NADH(2-) + 2 an oxidized rubredoxin | intracellular | 1.18.1.1, 1.18.1.3, 1.18.1.4 | PSPPH_5110 | -
(S)-3-hydroxydodecanoyl-CoA:NAD+ oxidoreductase | H(+) + NADH(2-) + 3-oxolauroyl-CoA ⇌ (S)-3-hydroxylauroyl-CoA + NAD(+) | intracellular | 1.1.1.211, 1.1.1.35 | PSPPH_3210 | -
(S)-3-Hydroxydodecanoyl-CoA hydro-lyase | H2O + trans-dodec-2-enoyl-CoA(4-) ⇌ (S)-3-hydroxylauroyl-CoA | intracellular | 4.2.1.17, 4.2.1.74 | PSPPH_1834 or PSPPH_2210 or PSPPH_2608 or PSPPH_3210 | -
primary_alcohol:NAD+ oxidoreductase | H(+) + NADH(2-) + aldehyde ⇌ NAD(+) + a primary alcohol | intracellular | 1.1.1.1, 1.1.1.71 | PSPPH_3816 or PSPPH_3994 | -
(S)-3-Hydroxytetradecanoyl-CoA:NAD+ oxidoreductase | H(+) + NADH(2-) + 3-oxotetradecanoyl-CoA ⇌ (S)-3-hydroxytetradecanoyl-CoA + NAD(+) | intracellular | 1.1.1.211, 1.1.1.35 | PSPPH_3210 | -
(S)-3-Hydroxytetradecanoyl-CoA hydro-lyase | H2O + trans-tetradec-2-enoyl-CoA ⇌ (S)-3-hydroxytetradecanoyl-CoA | intracellular | 4.2.1.17, 4.2.1.74 | PSPPH_1834 or PSPPH_2210 or PSPPH_2608 or PSPPH_3210 | -
Aldehyde:NAD+ oxidoreductase | H2O + aldehyde + NAD(+) ⇌ 2 H(+) + NADH(2-) + fatty acid anion | intracellular | 1.2.1.3, 1.2.1.5 | PSPPH_3324 or PSPPH_3456 or PSPPH_3466 or PSPPH_4666 | -
Decanoyl-CoA:(acceptor) 2,3-oxidoreductase | H(+) + FADH2 + trans-dec-2-enoyl-CoA ⇌ H(+) + decanoyl-CoA + FAD | intracellular | 1.3.3.6, 1.3.8.7, 1.3.8.8, 1.3.99.-, 1.3.99.13, 1.3.99.3 | PSPPH_1621 or PSPPH_2632 | -
Decanoyl-CoA:acetyl-CoA C-acyltransferase | CoA + 3-oxolauroyl-CoA ⇌ acetyl-CoA(4-) + decanoyl-CoA | intracellular | 2.3.1.155, 2.3.1.16, 2.3.1.9 | PSPPH_3209 | -
butanoyl-CoA:acetyl-CoA C-butanoyltransferase | CoA + 3-oxohexanoyl-CoA ⇌ acetyl-CoA(4-) + butanoyl-CoA | intracellular | 2.3.1.155, 2.3.1.16, 2.3.1.9 | PSPPH_0850 or PSPPH_2209 or PSPPH_2436 or PSPPH_4650 or PSPPH_3209 | -
Hexanoyl-CoA:acetyl-CoA C-acyltransferase | CoA + 3-oxooctanoyl-CoA ⇌ acetyl-CoA(4-) + hexanoyl-CoA | intracellular | 2.3.1.155, 2.3.1.16, 2.3.1.9 | PSPPH_3209 | -
Octanoyl-CoA:acetyl-CoA C-acyltransferase | CoA + 3-oxodecanoyl-CoA ⇌ acetyl-CoA(4-) + octanoyl-CoA(4-) | intracellular | 2.3.1.155, 2.3.1.16, 2.3.1.9 | PSPPH_3209 | -
Lauroyl-CoA:acetyl-CoA C-acyltransferase | CoA + 3-oxotetradecanoyl-CoA ⇌ acetyl-CoA(4-) + lauroyl-CoA(4-) | intracellular | 2.3.1.155, 2.3.1.16, 2.3.1.9 | PSPPH_3209 | -
myristoyl-CoA:acetylCoA C-myristoyltransferase | CoA + 3-oxopalmitoyl-CoA(4-) ⇌ acetyl-CoA(4-) + myristoyl-CoA(4-) | intracellular | 2.3.1.155, 2.3.1.16, 2.3.1.9 | PSPPH_3209 | -
Acetyl-CoA:acetyl-CoA C-acetyltransferase | CoA + acetoacetyl-CoA(4-) ⇌ 2 acetyl-CoA(4-) | intracellular | 2.3.1.16, 2.3.1.9 | PSPPH_0850 or PSPPH_2209 or PSPPH_2436 or PSPPH_4650 | -
Tetradecanoyl-CoA:(acceptor) 2,3-oxidoreductase | H(+) + myristoyl-CoA(4-) + FAD ⇌ H(+) + FADH2 + trans-tetradec-2-enoyl-CoA | intracellular | 1.3.3.6, 1.3.8.7, 1.3.8.8, 1.3.8.9, 1.3.99.-, 1.3.99.13, 1.3.99.3 | PSPPH_1621 or PSPPH_2632 | -
Lauroyl-CoA:(acceptor) 2,3-oxidoreductase | H(+) + lauroyl-CoA(4-) + FAD ⇌ H(+) + FADH2 + trans-dodec-2-enoyl-CoA(4-) | intracellular | 1.3.3.6, 1.3.8.7, 1.3.8.8, 1.3.99.-, 1.3.99.13, 1.3.99.3 | PSPPH_1621 or PSPPH_2632 | -
Octanoyl-CoA:oxygen 2-oxidoreductase | H(+) + octanoyl-CoA(4-) + FAD ⇌ H(+) + FADH2 + trans-oct-2-enoyl-CoA | intracellular | 1.3.3.6, 1.3.8.7, 1.3.8.8, 1.3.99.-, 1.3.99.13, 1.3.99.3 | PSPPH_1621 or PSPPH_2632 | -
Hexanoyl-CoA:(acceptor) 2,3-oxidoreductase | H(+) + FADH2 + trans-hex-2-enoyl-CoA ⇌ H(+) + hexanoyl-CoA + FAD | intracellular | 1.3.3.6, 1.3.8.1, 1.3.8.7, 1.3.8.8, 1.3.99.-, 1.3.99.13, 1.3.99.2, 1.3.99.3 | PSPPH_1621 or PSPPH_0495 or PSPPH_3615 or PSPPH_2632 | -
Butanoyl-CoA:oxygen 2-oxidoreductase | H(+) + crotonoyl-CoA(4-) + FADH2 ⇌ H(+) + butanoyl-CoA + FAD | intracellular | 1.3.3.6, 1.3.8.1, 1.3.8.7, 1.3.99.-, 1.3.99.2, 1.3.99.3 | PSPPH_1621 or PSPPH_0495 or PSPPH_3615 or PSPPH_2632 | -
cis,cis-3,6-Dodecadienoyl-CoA delta3-cis-delta2-trans-isomerase | trans,cis-Lauro-2,6-dienoyl-CoA ⇌ cis,cis-3,6-Dodecadienoyl-CoA | intracellular | 5.3.3.8 | PSPPH_3210 | -
Palmitate:CoA ligase (AMP-forming) | diphosphate(3-) + AMP + palmitoyl-CoA ⇌ palmitate + CoA + ATP | intracellular | 6.2.1.12, 6.2.1.3 | PSPPH_1426 or PSPPH_1427 | -

Genes: PSPPH_1621, PSPPH_2632, PSPPH_0495, PSPPH_3615, PSPPH_3210, PSPPH_1834, PSPPH_2210, PSPPH_2608, PSPPH_0850, PSPPH_2209, PSPPH_2436, PSPPH_4650, PSPPH_3209, PSPPH_5110, PSPPH_3816, PSPPH_3994, PSPPH_3324, PSPPH_3456, PSPPH_3466, PSPPH_4666, PSPPH_1426, PSPPH_1427